Amino acid metabolism > biosynthesis > aspartate family > aspartate-derived amino acids > homoserine kinase
Cenchrus purpureus, MapMan bin assignment (PLAZA 5.0)

Identifier: 4.1.2.2.5
Parent bin: Amino acid metabolism > biosynthesis > aspartate family > aspartate-derived amino acids

Genes assigned to this bin (1):
- GWHGAORA061316
